Organism: Chitinophaga barathri. Proteins placed by automatic annotation (unreviewed entries).

Sub-pathway: glycine from L-serine
Step 1 of 1: glycine hydroxymethyltransferase (EC 2.1.2.1). Genes: glyA (EG028_21485, A0A3N4MCF9)
  (6R)-5,10-methylene-5,6,7,8-tetrahydrofolate + glycine + H2O = (6S)-5,6,7,8-tetrahydrofolate + L-serine [RHEA:15481]

Pathway: glycine biosynthesis (amino-acid biosynthesis) in Chitinophaga barathri.
